Organism: Virgisporangium aliadipatigenens. Proteins placed by automatic annotation (unreviewed entries).

Sub-pathway: L-alanine and anthranilate from L-kynurenine
Step 1 of 1: kynureninase (EC 3.7.1.3). Genes: kynU (Val02_89540, A0A8J3YWV0)
  3-hydroxy-L-kynurenine + H2O = 3-hydroxyanthranilate + L-alanine + H(+) [RHEA:25143]
  L-kynurenine + H2O = anthranilate + L-alanine + H(+) [RHEA:16813]

Pathway: L-kynurenine degradation (amino-acid degradation) in Virgisporangium aliadipatigenens.
